Chlorocyclohexane and chlorobenzene degradation - Vibrio europaeus
KEGG pathway veu00361
Organism: Vibrio europaeus (Prokaryotes > Bacteria > other Gammaproteobacteria > Vibrio)
Projected from a reference pathway through KEGG orthologs, so not all of it need apply to this organism.
Class: Metabolism > Xenobiotics biodegradation and metabolism

## Reactions
1,3,4,6-Tetrachloro-1,4-cyclohexadiene => 2,4,5-Trichloro-2,5-cyclohexadiene-1-ol. 1,3,4,6-Tetrachloro-1,4-cyclohexadiene + H2O <=> 2,4,5-Trichloro-2,5-cyclohexadiene-1-ol + Hydrochloric acid (R05369, EC 3.8.1.5). Catalysed by haloalkane dehalogenase: IXK98_03500.
2,4,5-Trichloro-2,5-cyclohexadiene-1-ol => 2,5-Dichloro-2,5-cyclohexadiene-1,4-diol. 2,4,5-Trichloro-2,5-cyclohexadiene-1-ol + H2O <=> 2,5-Dichloro-2,5-cyclohexadiene-1,4-diol + Hydrochloric acid (R05370, EC 3.8.1.5). Catalysed by haloalkane dehalogenase: IXK98_03500.
beta-1,2,3,4,5,6-Hexachlorocyclohexane => beta-2,3,4,5,6-Pentachlorocyclohexanol. beta-1,2,3,4,5,6-Hexachlorocyclohexane + H2O <=> beta-2,3,4,5,6-Pentachlorocyclohexanol + Hydrochloric acid (R07669, EC 3.8.1.5). Catalysed by haloalkane dehalogenase: IXK98_03500.
beta-2,3,4,5,6-Pentachlorocyclohexanol => beta-2,3,5,6-Tetrachloro-1,4-cyclohexanediol. beta-2,3,4,5,6-Pentachlorocyclohexanol + H2O <=> beta-2,3,5,6-Tetrachloro-1,4-cyclohexanediol + Hydrochloric acid (R07670, EC 3.8.1.5). Catalysed by haloalkane dehalogenase: IXK98_03500.
